# Monobactam biosynthesis - Kitasatospora sp. MMS16-BH015
KEGG pathway kit00261
Organism: Kitasatospora sp. MMS16-BH015 (Prokaryotes > Bacteria > Actinomycetota > Kitasatospora)
Projected from a reference pathway through KEGG orthologs, so not all of it need apply to this organism.
Only part of this genome's gene assignments is listed here.
Class: Metabolism > Biosynthesis of other secondary metabolites

Reactions
  L-4-Hydroxyphenylglycine + L-Arginine + L-Serine => Nocardicin G. 5 ATP + 3 L-4-Hydroxyphenylglycine + L-Arginine + L-Serine + H2O <=> 5 AMP + 5 Diphosphate + Nocardicin G + L-4-Hydroxyphenylglycyl-L-arginine (R10880). Catalysed by MbtH protein: CFP65_0760, CFP65_2628, CFP65_3400, CFP65_5436, CFP65_5728.
  L-Aspartate => 4-Phospho-L-aspartate. ATP + L-Aspartate <=> ADP + 4-Phospho-L-aspartate (R00480, EC 2.7.2.4). Catalysed by aspartate kinase: CFP65_3522.
  Sulfate => Adenylyl sulfate. ATP + Sulfate <=> Diphosphate + Adenylyl sulfate (R00529, EC 2.7.7.4). Catalysed by sulfate adenylyltransferase subunit 1: CFP65_1655, CFP65_3937; sulfate adenylyltransferase subunit 2: CFP65_1654, CFP65_3938.
  Pyruvate + L-Aspartate 4-semialdehyde => (2S,4S)-4-Hydroxy-2,3,4,5-tetrahydrodipicolinate. L-Aspartate 4-semialdehyde + Pyruvate <=> (2S,4S)-4-Hydroxy-2,3,4,5-tetrahydrodipicolinate + H2O (R10147, EC 4.3.3.7). Catalysed by 4-hydroxy-tetrahydrodipicolinate synthase: CFP65_1809, CFP65_2435.
  (2S,4S)-4-Hydroxy-2,3,4,5-tetrahydrodipicolinate => 2,3,4,5-Tetrahydrodipicolinate. 2,3,4,5-Tetrahydrodipicolinate + NAD+ + H2O <=> (2S,4S)-4-Hydroxy-2,3,4,5-tetrahydrodipicolinate + NADH + H+ (R04198, EC 1.17.1.8). Catalysed by 4-hydroxy-tetrahydrodipicolinate reductase: CFP65_2438.
  (2S,4S)-4-Hydroxy-2,3,4,5-tetrahydrodipicolinate => 2,3,4,5-Tetrahydrodipicolinate. 2,3,4,5-Tetrahydrodipicolinate + NADP+ + H2O <=> (2S,4S)-4-Hydroxy-2,3,4,5-tetrahydrodipicolinate + NADPH + H+ (R04199, EC 1.17.1.8). Catalysed by 4-hydroxy-tetrahydrodipicolinate reductase: CFP65_2438.
  L-Tyrosine + 4-Hydroxyphenylglyoxylate => L-4-Hydroxyphenylglycine + 3-(4-Hydroxyphenyl)pyruvate. 4-Hydroxyphenylglyoxylate + L-Tyrosine <=> L-4-Hydroxyphenylglycine + 3-(4-Hydroxyphenyl)pyruvate (R06626, EC 2.6.1.103). Catalysed by (S)-3,5-dihydroxyphenylglycine transaminase: CFP65_1243.
  3-(4-Hydroxyphenyl)pyruvate => (S)-4-Hydroxymandelate. 3-(4-Hydroxyphenyl)pyruvate + Oxygen <=> (S)-4-Hydroxymandelate + CO2 (R06632, EC 1.13.11.46). Catalysed by 4-hydroxymandelate synthase: CFP65_1222.
  (S)-4-Hydroxymandelate => 4-Hydroxyphenylglyoxylate. (S)-4-Hydroxymandelate + Oxygen <=> 4-Hydroxyphenylglyoxylate + Hydrogen peroxide (R06633, EC 1.1.3.46). Catalysed by 4-hydroxymandelate oxidase: CFP65_1219.

Other genes on the map
  CFP65_1808: aspartate-semialdehyde dehydrogenase [K00133; EC 1.2.1.11]
  CFP65_3639: aspartate-semialdehyde dehydrogenase [K00133; EC 1.2.1.11]
